One subsystem of Gut microbiome atlas model msp_1189, a genome-scale metabolic model of unclassified Clostridiales 2 (metagenomic species pangenome msp_1189): 10 reactions.
The model file names no subsystems; reactions are grouped by the subsystem or pathway that their identifiers have in BiGG, VMH, KEGG or MetaCyc, so a group may be only a fragment of its pathway.

reaction | equation | compartment | EC | gene rule | PMID
UDP-N-acetylmuramoyl-L-alanyl-D-glutamyl-L-lysine:alanyl-D-alanine | ATP + Ala-Ala + UDP-N-acetylmuramoyl-L-alanyl-D-glutamyl-L-lysine → ADP + Phosphate + H+ + UDP-N-acetylmuramoyl-L-alanyl-D-glutamyl-L-lysyl-D-alanyl-D-alanine | cytosol | 6.3.2.10 | - | -
UDP-N-acetylmuramoyl-L-alanyl-D-glutamyl-L-lysine:alanyl-D-alanine | ATP + Ala-Ala + UDP-N-acetylmuramoyl-L-alanyl-gamma-D-glutamyl-L-lysine → ADP + Phosphate + H+ + UDPMurAc(oyl-L-Ala-D-gamma-Glu-L-Lys-D-Ala-D-Ala) | cytosol | 6.3.2.10 | - | -
UDPMurAc(oyl-L-Ala-D-gamma-Glu-L-Lys-D-Ala-D-Ala):undecaprenyl- | Undecaprenylphosphate + UDPMurAc(oyl-L-Ala-D-gamma-Glu-L-Lys-D-Ala-D-Ala) ⇌ UMP + MurAc(oyl-L-Ala-D-gamma-Glu-L-Lys-D-Ala-D-Ala)-diphospho- undecaprenol | cytosol | 2.7.8.13 | - | -
UDPMurAc(oyl-L-Ala-D-gamma-Glu-L-Lys-D-Ala-D-Ala):undecaprenyl- | Undecaprenylphosphate + UDP-N-acetylmuramoyl-L-alanyl-D-glutamyl-6-carboxy-L-lysyl-D-alanyl- D-alanine ⇌ UMP + Undecaprenyl-diphospho-N-acetylmuramoyl-L-alanyl-D-glutamyl-meso-2-6-diaminopimeloyl-D-alanyl-D-alanine | cytosol | 2.7.8.13 | - | -
UDP-N-acetylglucosamine-N-acetylmuramyl-(pentapeptide)pyrophosphoryl-undecaprenol N-acetylglucosamine transferase | UDP-N-acetylglucosamine + Undecaprenyl-diphospho-N-acetylmuramoyl-L-alanyl-D-glutamyl-meso-2-6-diaminopimeloyl-D-alanyl-D-alanine ⇌ UDP + Undecaprenyl-diphospho-N-acetylmuramoyl--N-acetylglucosamine-L-ala-D-glu-meso-2-6-diaminopimeloyl-D-ala-D-ala | cytosol | 2.4.1.227 | - | -
UDP-N-acetylglucosamine-N-acetylmuramyl-(pentapeptide)pyrophosphoryl-undecaprenol N-acetylglucosamine transferase | UDP-N-acetylglucosamine + MurAc(oyl-L-Ala-D-gamma-Glu-L-Lys-D-Ala-D-Ala)-diphospho- undecaprenol ⇌ UDP + Undecaprenyl-diphospho-N-acetylmuramoyl-(N-acetylglucosamine)-L-alanyl-gamma-D-glutamyl-L-lysyl-D-alanyl-D-alanine | cytosol | 2.4.1.227 | - | -
L-alanyl-tRNA:undecaprenyl-diphospho-N-acetylmuramoyl-(N-acetylglucosamine)-L-alanyl-gamma-D-glutamyl-L-lysyl-D-alanyl-D-alanine N6-alanyltransferase | Undecaprenyl-diphospho-N-acetylmuramoyl-(N-acetylglucosamine)-L-alanyl-gamma-D-glutamyl-L-lysyl-D-alanyl-D-alanine + L-Alanyl-tRNA ⇌ tRNA(Ala) + Undecaprenyl-diphospho-N-acetylmuramoyl-(N-acetylglucosamine)-L-alanyl-gamma-D-glutamyl-L-lysyl-(L-alanyl)-D-alanyl-D-alanine | cytosol | 2.3.2.10 | - | -
ATP:undecaprenol phosphotransferase | ATP + Undecaprenol → ADP + Undecaprenylphosphate | cytosol | 2.7.1.66 | - | -
Undecaprenyl-diphosphate phosphohydrolase | H2O + Bactoprenyl diphosphate → Phosphate + H+ + Undecaprenylphosphate | cytosol | 3.6.1.27 | - | -
glycyl-tRNA:undecaprenyl-diphospho-N-acetylmuramoyl-(N-acetylglucosamine)-L-alanyl-D-isoglutaminyl-L-lysyl-D-alanyl-D-alanine N6-glycyltransferase | Undecaprenyl-diphospho-N-acetylmuramoyl-(N-acetylglucosamine)-L-alanyl-D-isoglutaminyl-L-lysyl-D-alanyl-D-alanine + Glycyl-tRNA(Gly) ⇌ tRNA(Gly) + Und-PP-MurNAc-(GlcNAc)-L-Ala-D-isoglutaminyl-L-Lys-(Gly)-D-Ala-D-Ala | cytosol | 2.3.2.- | - | -

Subsystem: Peptidoglycan biosynthesis